3,4-dihydroxybenzoate biosynthesis in Streptomyces broussonetiae

Class: Aromatic compound metabolism. Proteins placed by automatic annotation (unreviewed entries).

Sub-pathway: 3,4-dihydroxybenzoate from 3-dehydroquinate
Step 2 of 2: 3-dehydroshikimate dehydratase (EC 4.2.1.118). Genes: GQF42_37165 (A0A6I6NCN3)
  3-dehydroshikimate = 3,4-dihydroxybenzoate + H2O [RHEA:24848]
